Pyridoxine 5'-phosphate biosynthesis in Mucilaginibacter mallensis

Class: Cofactor biosynthesis. Proteins placed by automatic annotation (unreviewed entries).

Sub-pathway: pyridoxine 5'-phosphate from D-erythrose 4-phosphate
Step 3 of 5: phosphoserine transaminase (EC 2.6.1.52). Genes: serC (SAMN05216490_2194, A0A1H1WK22)
  4-(phosphooxy)-L-threonine + 2-oxoglutarate = (R)-3-hydroxy-2-oxo-4-phosphooxybutanoate + L-glutamate [RHEA:16573]
  O-phospho-L-serine + 2-oxoglutarate = 3-phosphooxypyruvate + L-glutamate [RHEA:14329]
Step 5 of 5: pyridoxine 5'-phosphate synthase (EC 2.6.99.2). Genes: pdxJ (SAMN05216490_4706, A0A1H2C7V2)
  3-amino-2-oxopropyl phosphate + 1-deoxy-D-xylulose 5-phosphate = pyridoxine 5'-phosphate + phosphate + 2 H2O + H(+) [RHEA:15265]
